Pathway: Vitamin B6 metabolism - Neomoorella humiferrea
KEGG pathway mhui00750
Organism: Neomoorella humiferrea (Prokaryotes > Bacteria > Clostridia > Neomoorella)
Genes are placed on KEGG's reference pathway by orthology. The organism may not use every step.
Only part of this genome's gene assignments is listed here.
Class: Metabolism > Metabolism of cofactors and vitamins

Reactions
* D-Ribose 5-phosphate + D-Glyceraldehyde 3-phosphate + L-Glutamine => Pyridoxal phosphate. D-Ribose 5-phosphate + D-Glyceraldehyde 3-phosphate + L-Glutamine <=> Pyridoxal phosphate + L-Glutamate + 3 H2O + Orthophosphate (R10089, EC 4.3.3.6). Catalysed by pyridoxal 5'-phosphate synthase pdxS subunit: pdxS (MHLNE_00080); pyridoxal 5'-phosphate synthase pdxT subunit: pdxT (MHLNE_00090).
* O-Phospho-4-hydroxy-L-threonine => 4-Hydroxy-L-threonine. O-Phospho-4-hydroxy-L-threonine + H2O <=> 4-Hydroxy-L-threonine + Orthophosphate (R05086, EC 4.2.3.1). Catalysed by threonine synthase: thrC_1 (MHLNE_13900), thrC_3 (MHLNE_20500).

Modules complete in this genome
* Pyridoxal phosphate biosynthesis, R5P + glyceraldehyde-3P + glutamine => pyridoxal-P (M00916)
